LPS lipid A biosynthesis in endosymbiont of Bathymodiolus septemdierum str. Myojin knoll

Class: Bacterial outer membrane biogenesis. Proteins placed by automatic annotation (unreviewed entries).

Member: glucosamine-1-phosphate N-acetyltransferase (EC 2.3.1.157); UDP-N-acetylglucosamine diphosphorylase (EC 2.7.7.23). Genes: glmU (BSEPE_1507, A0A0P0UU28)
  alpha-D-glucosamine 1-phosphate + acetyl-CoA = N-acetyl-alpha-D-glucosamine 1-phosphate + CoA + H(+) [RHEA:13725]
  N-acetyl-alpha-D-glucosamine 1-phosphate + UTP + H(+) = UDP-N-acetyl-alpha-D-glucosamine + diphosphate [RHEA:13509]
Member: UDP-3-O-(3-hydroxymyristoyl)glucosamine N-acyltransferase (EC 2.3.1.191). Genes: lpxD (BSEPE_0901, A0A0P0US11)
  a UDP-3-O-[(3R)-3-hydroxyacyl]-alpha-D-glucosamine + a (3R)-hydroxyacyl-[ACP] = a UDP-2-N,3-O-bis[(3R)-3-hydroxyacyl]-alpha-D-glucosamine + holo-[ACP] + H(+) [RHEA:53836]
Member: lipid-A-disaccharide synthase (EC 2.4.1.182). Genes: lpxB (BSEPE_1366, A0A0P0UT36)
  a lipid X + a UDP-2-N,3-O-bis[(3R)-3-hydroxyacyl]-alpha-D-glucosamine = a lipid A disaccharide + UDP + H(+) [RHEA:67828]
